# Sphingolipid metabolism - Dorea longicatena
KEGG pathway dlo00600
Organism: Dorea longicatena (Prokaryotes > Bacteria > Clostridia > Dorea)
The steps and any description are KEGG's general ones. This genome's genes are matched to them by orthology.
Class: Metabolism > Lipid metabolism

Reactions
* Digalactosylceramide => Galactosylceramide. Digalactosylceramide + H2O <=> Galactosylceramide + D-Galactose (R04019, EC 3.2.1.22). Catalysed by alpha-galactosidase: K5I24_09455.
* Lactosylceramide => Glucosylceramide. Lactosylceramide + H2O <=> Glucosylceramide + D-Galactose (R03355, EC 3.2.1.23). Catalysed by beta-galactosidase: K5I24_04230, K5I24_14725.
* alpha-D-Galactosyl-(1->4)-beta-D-galactosyl-(1->4)-beta-D-glucosyl-(1<->1)-ceramide => Lactosylceramide. alpha-D-Galactosyl-(1->4)-beta-D-galactosyl-(1->4)-beta-D-glucosyl-(1<->1)-ceramide + H2O <=> D-Galactose + Lactosylceramide (R03618, EC 3.2.1.22). Catalysed by alpha-galactosidase: K5I24_09455.
